Organism: Hymenobacter jejuensis. Proteins placed by automatic annotation (unreviewed entries).

Sub-pathway: UDP from UMP (UMPK route)
Step 1 of 1: UMP kinase (EC 2.7.4.22). Genes: pyrH (FHG12_11610, A0A5B8A0T8)
  UMP + ATP = UDP + ADP [RHEA:24400]

Sub-pathway: CTP from UDP
Step 2 of 2: CTP synthase (glutamine hydrolyzing) (EC 6.3.4.2). Genes: pyrG (FHG12_14150, A0A5B8A5R4)
  UTP + L-glutamine + ATP + H2O = CTP + L-glutamate + ADP + phosphate + 2 H(+) [RHEA:26426]
  UTP + NH4(+) + ATP = CTP + ADP + phosphate + 2 H(+) [RHEA:16597]
  L-glutamine + H2O = L-glutamate + NH4(+) [RHEA:15889]

Pathway: CTP biosynthesis via de novo pathway (pyrimidine metabolism) in Hymenobacter jejuensis.
